# Bostr.20129s0241 targets

Organism: Boechera stricta
Source: PlantRegMap
Method: promoter motif matches that lie in conserved elements or pass the FunTFBS conservation filter

Targets with a functional binding site (FunTFBS) (54):
Bostr.10273s0160, Bostr.25993s0142, Bostr.19424s0198, Bostr.3288s0082, Bostr.22252s0109, Bostr.12659s0022, Bostr.10064s0017, Bostr.0597s0098, Bostr.25993s0510, Bostr.25219s0117, Bostr.7867s0648, Bostr.4824s0035, Bostr.10040s0060, Bostr.26527s0213, Bostr.24513s0106, Bostr.28625s0215, Bostr.7867s0564, Bostr.30275s0023, Bostr.7867s0529, Bostr.23794s0568, Bostr.7867s1432, Bostr.25542s0018, Bostr.6251s0053, Bostr.25542s0033, Bostr.2983s0085,
Bostr.15774s0211, Bostr.0597s0099, Bostr.0124s0058, Bostr.25463s0320, Bostr.16335s0085, Bostr.26833s0573, Bostr.10064s0016, Bostr.18351s0418, Bostr.28625s0117, Bostr.7128s0576, Bostr.19424s0351, Bostr.20055s0058, Bostr.4824s0025, Bostr.7867s0041, Bostr.24513s0105, Bostr.21942s0016, Bostr.26675s0445, Bostr.25375s0012, Bostr.29268s0013, Bostr.6864s0168, Bostr.19046s0031, Bostr.7867s1198, Bostr.2618s0006, Bostr.29268s0004, Bostr.20903s0121,
Bostr.26833s0549, Bostr.7867s0521, Bostr.13129s0281, Bostr.20055s0075

Targets with a motif in a conserved element (271):
Bostr.0124s0119 Bostr.0556s0060 Bostr.0556s0086 Bostr.0556s0114 Bostr.0556s0115 Bostr.0556s0444 Bostr.0556s0449 Bostr.0556s0497 Bostr.0556s0526 Bostr.0556s0640 Bostr.0568s0011 Bostr.0568s0017 Bostr.0568s0018 Bostr.0568s0029 Bostr.0568s0040 Bostr.0568s0046 Bostr.0568s0050 Bostr.0568s0051 Bostr.0568s0226 Bostr.0597s0122 Bostr.0597s0175 Bostr.0597s0176 Bostr.0697s0120 Bostr.10199s0039 Bostr.10199s0054
Bostr.10199s0118 Bostr.10199s0140 Bostr.10273s0064 Bostr.10273s0098 Bostr.10273s0186 Bostr.10273s0197 Bostr.10273s0284 Bostr.10689s0008 Bostr.12659s0009 Bostr.12659s0151 Bostr.13129s0234 Bostr.13129s0396 Bostr.13129s0414 Bostr.13129s0448 Bostr.13129s0497 Bostr.13158s0018 Bostr.13158s0026 Bostr.13158s0060 Bostr.13158s0064 Bostr.13158s0080 Bostr.13158s0151 Bostr.13158s0213 Bostr.13158s0308 Bostr.13218s0001 Bostr.13671s0044
Bostr.13671s0078 Bostr.13671s0186 Bostr.13671s0215 Bostr.13671s0294 Bostr.13671s0342 Bostr.13671s0343 Bostr.13671s0352 Bostr.13671s0369 Bostr.14419s0037 Bostr.1460s0072 Bostr.1460s0110 Bostr.14881s0003 Bostr.15697s0022 Bostr.15697s0117 Bostr.15697s0236 Bostr.15697s0432 Bostr.15774s0183 Bostr.15774s0223 Bostr.15774s0239 Bostr.15774s0267 Bostr.18351s0153 Bostr.18351s0239 Bostr.18351s0259 Bostr.18351s0260 Bostr.18351s0359
Bostr.18351s0441 Bostr.18473s0024 Bostr.18473s0066 Bostr.18473s0098 Bostr.18473s0195 Bostr.19046s0026 Bostr.19046s0027 Bostr.19046s0058 Bostr.19424s0134 Bostr.19424s0311 Bostr.19424s0395 Bostr.19424s0421 Bostr.19424s0534 Bostr.19424s0670 Bostr.19424s0678 Bostr.19424s0705 Bostr.19424s0829 Bostr.19424s0990 Bostr.19424s0991 Bostr.19424s1012 Bostr.19424s1057 Bostr.19427s0059 Bostr.20055s0065 Bostr.20129s0069 Bostr.20129s0070
Bostr.20129s0139 Bostr.20129s0204 Bostr.20129s0302 Bostr.20129s0538 Bostr.2021s0123 Bostr.20505s0060 Bostr.20505s0120 Bostr.20505s0181 Bostr.20903s0103 Bostr.2128s0171 Bostr.2199s0012 Bostr.22157s0082 Bostr.22157s0150 Bostr.22252s0107 Bostr.22252s0108 Bostr.22252s0161 Bostr.22252s0322 Bostr.23794s0036 Bostr.23794s0211 Bostr.23794s0387 Bostr.23794s0478 Bostr.23794s0487 Bostr.23794s0528 Bostr.23794s0555 Bostr.23794s0597
Bostr.23794s0598 Bostr.23794s0749 Bostr.2392s0036 Bostr.2392s0048 Bostr.23997s0009 Bostr.24340s0005 Bostr.24399s0001 Bostr.24399s0036 Bostr.24513s0128 Bostr.25219s0094 Bostr.25219s0095 Bostr.25219s0497 Bostr.25375s0011 Bostr.25463s0081 Bostr.25463s0156 Bostr.25463s0214 Bostr.25517s0001 Bostr.25542s0003 Bostr.25542s0027 Bostr.25542s0047 Bostr.25542s0170 Bostr.2570s0062 Bostr.2570s0095 Bostr.2570s0164 Bostr.2570s0310
Bostr.25993s0011 Bostr.25993s0024 Bostr.25993s0034 Bostr.25993s0060 Bostr.25993s0174 Bostr.25993s0185 Bostr.25993s0232 Bostr.25993s0321 Bostr.25993s0337 Bostr.25993s0366 Bostr.25993s0367 Bostr.25993s0480 Bostr.25993s0567 Bostr.26092s0002 Bostr.26527s0255 Bostr.26527s0290 Bostr.26527s0386 Bostr.26527s0430 Bostr.26675s0046 Bostr.26675s0346 Bostr.26675s0347 Bostr.26833s0068 Bostr.26833s0102 Bostr.26833s0163 Bostr.26833s0205
Bostr.26833s0388 Bostr.26833s0650 Bostr.26833s0717 Bostr.26833s0761 Bostr.26833s0854 Bostr.26959s0318 Bostr.28625s0030 Bostr.28625s0070 Bostr.28625s0124 Bostr.28625s0141 Bostr.28625s0149 Bostr.28625s0320 Bostr.2902s0044 Bostr.2902s0088 Bostr.2902s0118 Bostr.2902s0140 Bostr.2902s0141 Bostr.2902s0266 Bostr.2902s0356 Bostr.29223s0050 Bostr.29223s0082 Bostr.29223s0127 Bostr.29268s0012 Bostr.29344s0006 Bostr.2983s0044
Bostr.2983s0206 Bostr.30057s0063 Bostr.30275s0093 Bostr.30275s0239 Bostr.30275s0240 Bostr.30275s0257 Bostr.30275s0420 Bostr.30275s0475 Bostr.30275s0476 Bostr.3148s0037 Bostr.3148s0193 Bostr.3279s0008 Bostr.3288s0167 Bostr.3640s0010 Bostr.3640s0095 Bostr.3640s0166 Bostr.4824s0004 Bostr.4824s0045 Bostr.5022s0083 Bostr.5022s0118 Bostr.5325s0094 Bostr.5325s0145 Bostr.5763s0013 Bostr.5763s0014 Bostr.5763s0023
Bostr.5763s0074 Bostr.6251s0097 Bostr.6758s0038 Bostr.6864s0228 Bostr.7128s0024 Bostr.7128s0025 Bostr.7128s0091 Bostr.7128s0108 Bostr.7128s0158 Bostr.7128s0193 Bostr.7128s0381 Bostr.7128s0385 Bostr.7128s0463 Bostr.7128s0563 Bostr.7867s0046 Bostr.7867s0071 Bostr.7867s0147 Bostr.7867s0205 Bostr.7867s0279 Bostr.7867s0288 Bostr.7867s0299 Bostr.7867s0365 Bostr.7867s0830 Bostr.7867s0831 Bostr.7867s0983
Bostr.7867s1034 Bostr.7867s1139 Bostr.7867s1195 Bostr.7867s1199 Bostr.7867s1509 Bostr.7867s1574 Bostr.7867s1611 Bostr.7867s1626 Bostr.7867s1632 Bostr.7867s1633 Bostr.7867s1638 Bostr.7903s0009 Bostr.7903s0062 Bostr.7903s0063 Bostr.7903s0066 Bostr.7903s0069 Bostr.7903s0070 Bostr.7903s0117 Bostr.7903s0131 Bostr.7921s0001 Bostr.8705s0001
